A KEGG organism pathway
Organism: Chryseobacterium carnipullorum (Prokaryotes > Bacteria > Bacteroidota > Chryseobacterium)
The steps and any description are KEGG's general ones. This genome's genes are matched to them by orthology.

Reactions:
  1-Acyl-sn-glycerol 3-phosphate => Phosphatidate. Phosphatidate + CoA <=> 1-Acyl-sn-glycerol 3-phosphate + Acyl-CoA (R02241, EC 2.3.1.51). Catalysed by 1-acyl-sn-glycerol-3-phosphate acyltransferase: EG346_02935.
  Glycerol => sn-Glycerol 3-phosphate. ATP + Glycerol <=> ADP + sn-Glycerol 3-phosphate (R00847, EC 2.7.1.30). Catalysed by glycerol kinase: glpK (EG346_03930).
  D-Glyceraldehyde <=> D-Glycerate. D-Glyceraldehyde + NAD+ + H2O <=> D-Glycerate + NADH + H+ (R01752, EC 1.2.1.3). Catalysed by aldehyde dehydrogenase (NAD+): EG346_09385, EG346_14600, EG346_18125.
  Glycerol <=> D-Glyceraldehyde. Glycerol + NADP+ <=> D-Glyceraldehyde + NADPH + H+ (R01041, EC 1.1.1.2). Catalysed by alcohol dehydrogenase (NADP+): EG346_09705.

The pathway described above: Glycerolipid metabolism - Chryseobacterium carnipullorum
KEGG pathway ccau00561
Class: Metabolism > Lipid metabolism
